EMBL GEMs Streptomyces vietnamensis GIM4 0001: Fatty Acid Degradation
Organism: Streptomyces vietnamensis GIM4 0001
3 reactions and 8 genes.
The model file names no subsystems; reactions are grouped by the subsystem or pathway that their identifiers have in BiGG, VMH, KEGG or MetaCyc, so a group may be only a fragment of its pathway.

reaction | equation | compartment | EC | gene rule | PMID
Acyl-CoA dehydrogenase (butanoyl-CoA) | Crotonoyl-CoA + H+ + NADH -> Butanoyl-CoA + NAD+ | cytosol | 1.3.99.2 | WP_041129351.1 or WP_041131885.1 or WP_041132827.1 or WP_041133685.1 | -
Acyl-CoA dehydrogenase (hexanoyl-CoA) | H+ + Trans-Hex-2-enoyl-CoA + NADH -> Hexanoyl-CoA (n-C6:0CoA) + NAD+ | cytosol | 1.3.1.44 | WP_041131885.1 or WP_041132827.1 or WP_041133685.1 | -
Fatty acid  CoA ligase  tetradecanoate | ATP + CoA + Tetradecanoate (n-C14:0) -> AMP + Diphosphate + Tetradecanoyl-CoA (n-C14:0CoA) | cytosol | - | WP_041127759.1 or WP_041131933.1 or WP_041133219.1 or WP_041134136.1 | -

Genes: WP_041129351.1, WP_041131885.1, WP_041132827.1, WP_041133685.1, WP_041127759.1, WP_041131933.1, WP_041133219.1, WP_041134136.1